Na+-translocating Fd:NADH oxidoreductase in Maliibacterium massiliense Marseille-P3954

Genome GCF_900604345.1 (Clostridia); 6 of 6 orthologous groups present.

- RnfA, Na+-translocating ferredoxin:NAD+ oxidoreductase RNF, RnfA subunit (COG4657; EC 7.2.1.2): ED704_RS09090 (WP_122013127.1, 194 aa)
  2 reduced [2Fe-2S]-[ferredoxin] + Na(+)(in) + NAD(+) + H(+) = 2 oxidized [2Fe-2S]-[ferredoxin] + Na(+)(out) + NADH
- RnfB, Na+-translocating ferredoxin:NAD+ oxidoreductase RNF, RnfB subunit (COG2878; EC 7.2.1.2): ED704_RS09095 (WP_197714787.1, 267 aa)
  2 reduced [2Fe-2S]-[ferredoxin] + Na(+)(in) + NAD(+) + H(+) = 2 oxidized [2Fe-2S]-[ferredoxin] + Na(+)(out) + NADH
- RnfC, Na+-translocating ferredoxin:NAD+ oxidoreductase  RNF, RnfC subunit (COG4656; EC 7.2.1.2): ED704_RS04140 (WP_122012265.1, 224 aa), ED704_RS04155 (WP_122012267.1, 323 aa), ED704_RS09070 (WP_122013123.1, 445 aa)
  2 reduced [2Fe-2S]-[ferredoxin] + Na(+)(in) + NAD(+) + H(+) = 2 oxidized [2Fe-2S]-[ferredoxin] + Na(+)(out) + NADH
- RnfD, Na+-translocating ferredoxin:NAD+ oxidoreductase  RNF, RnfD subunit (COG4658; EC 7.2.1.2): ED704_RS09075 (WP_122013124.1, 332 aa)
  2 reduced [2Fe-2S]-[ferredoxin] + Na(+)(in) + NAD(+) + H(+) = 2 oxidized [2Fe-2S]-[ferredoxin] + Na(+)(out) + NADH
- RnfE, Na+-translocating ferredoxin:NAD+ oxidoreductase  RNF, RnfE subunit (COG4660; EC 7.2.1.2): ED704_RS09085 (WP_122013126.1, 215 aa)
  2 reduced [2Fe-2S]-[ferredoxin] + Na(+)(in) + NAD(+) + H(+) = 2 oxidized [2Fe-2S]-[ferredoxin] + Na(+)(out) + NADH
- RnfG, Na+-translocating ferredoxin:NAD+ oxidoreductase RNF, RnfG subunit (COG4659; EC 7.2.1.2): ED704_RS09080 (WP_122013125.1, 184 aa)
  2 reduced [2Fe-2S]-[ferredoxin] + Na(+)(in) + NAD(+) + H(+) = 2 oxidized [2Fe-2S]-[ferredoxin] + Na(+)(out) + NADH
